DNA replication - Cryptococcus depauperatus
KEGG pathway cdep03030
Organism: Cryptococcus depauperatus (Eukaryotes > Fungi > Basidiomycetes > Tremellomycetes)
Projected from a reference pathway through KEGG orthologs, so not all of it need apply to this organism.
Class: Genetic Information Processing > Replication and repair

[Genes]
- L203_101782 (91085995): DNA replication licensing factor MCM5 [K02209; EC 5.6.2.3]
- L203_103033 (91087244): DNA replication licensing factor MCM7 [K02210; EC 5.6.2.3]
- L203_105881 (91090090): DNA replication licensing factor MCM4 [K02212; EC 5.6.2.3]
- L203_104042 (91088252): DNA polymerase alpha subunit A [K02320; EC 2.7.7.7]
- L203_104271 (91088481): DNA polymerase alpha subunit B [K02321]
- L203_106202 (91090410): DNA polymerase epsilon subunit 1 [K02324; EC 2.7.7.7]
- L203_106376 (91090584): DNA polymerase epsilon subunit 2 [K02325; EC 2.7.7.7]
- L203_104359 (91088569): DNA polymerase epsilon subunit 3 [K02326; EC 2.7.7.7]
- L203_104487 (91088697): DNA polymerase delta subunit 1 [K02327; EC 2.7.7.7]
- L203_104209 (91088419): DNA polymerase delta subunit 2 [K02328]
- L203_101305 (91085518): DNA replication licensing factor MCM2 [K02540; EC 5.6.2.3]
- L203_103317 (91087528): DNA replication licensing factor MCM3 [K02541; EC 5.6.2.3]
- L203_101823 (91086036): DNA replication licensing factor MCM6 [K02542; EC 5.6.2.3]
- L203_102108 (91086320): DNA primase small subunit [K02684; EC 2.7.7.102]
- L203_104567 (91088777): DNA primase large subunit [K02685]
- L203_100630 (91084845): DNA polymerase delta subunit 3 [K03504]
- L203_105673 (91089882): DNA polymerase delta subunit 4 [K03505]
- L203_105208 (91089417): DNA polymerase epsilon subunit 4 [K03506; EC 2.7.7.7]
- L203_101714 (91085927): flap endonuclease-1 [K04799; EC 3.1.-.-]
- L203_100307 (91084523): proliferating cell nuclear antigen [K04802]
- L203_100138 (91084354): replication factor A1 [K07466]
- L203_105833 (91090042): replication factor A2 [K10739]
- L203_101977 (91086189): replication factor A3 [K10740]
- L203_105477 (91089686): DNA replication ATP-dependent helicase/nuclease Dna2 [K10742; EC 5.6.2.3, 3.1.-.-]
- L203_101651 (91085864): ribonuclease H2 subunit A [K10743; EC 3.1.26.4]
- L203_101600 (91085813): DNA ligase 1 [K10747; EC 6.5.1.1, 6.5.1.6, 6.5.1.7]
- L203_106204 (91090412): replication factor C subunit 1 [K10754]
- L203_101471 (91085684): replication factor C subunit 2/4 [K10755]
- L203_102369 (91086581): replication factor C subunit 2/4 [K10755]
- L203_101845 (91086057): replication factor C subunit 3/5 [K10756]
- L203_106024 (91090232): replication factor C subunit 3/5 [K10756]
